Flp/Tad pili in Methylocystis SC2

Genome GCF_000304315.1 (Alphaproteobacteria); 1 of 12 orthologous groups present.

- CpaF, Flp/Tad pilus assembly ATPase CpaF/TadA (COG4962): BN69_RS00655 (WP_014889605.1, 312 aa), BN69_RS09285 (WP_041926898.1, 328 aa)
Not found in this genome: CpaA (COG4960), CpaB (COG3745), CpaC (COG4964), CpaE (COG4963), Flp (COG3847), RcpB (COG6008), TadB (COG4965), TadC (COG2064), TadD (COG5010), TadE (COG4961), TadF (COG6007)
